One subsystem of EMBL GEMs Streptomyces xiamenensis 318, a genome-scale metabolic model of Streptomyces xiamenensis 318: 3 reactions and 5 genes.
The model file names no subsystems; reactions are grouped by the subsystem or pathway that their identifiers have in BiGG, VMH, KEGG or MetaCyc, so a group may be only a fragment of its pathway.

1. L-alanine dehydrogenase, EC 1.4.1.1
   L-Alanine + H2O + NAD+ → H+ + NADH + Ammonium + Pyruvate  (cytosol)
   Genes: ald [WP_030728181_1]

2. Pyridoxal-5-phosphate synthase
   Glyceraldehyde 3-phosphate + L-Glutamine + Alpha-D-Ribose 5-phosphate → L-Glutamate + H+ + 3 H2O + Phosphate + Pyridoxal 5'-phosphate  (cytosol)
   Genes: pdxT [WP_030727173_1] and pdxS [WP_030727176_1]

3. Ornithine transacetylase, EC 2.3.1.35
   N2-Acetyl-L-ornithine + L-Glutamate ⇌ N-Acetyl-L-glutamate + Ornithine  (cytosol)
   Genes: SXIM_RS17195 [WP_030728756_1] or argJ [WP_046722772_1]

Subsystem: Amino Acid Metabolism